# External stimuli response > pathogen > effector-triggered immunity (ETI) network > RIN4-RPM1 immune signalling > RPM1-interacting factor (RIN4)

Organism: Chenopodium quinoa
Source: MapMan bin assignment (PLAZA 5.0)

Genes assigned to this bin (2):
- LOC110714888 (RPM1-interacting protein 4-like)
- LOC110711701 (RPM1-interacting protein 4-like)

Identifier: 26.9.2.2.2
Parent bin: External stimuli response > pathogen > effector-triggered immunity (ETI) network > RIN4-RPM1 immune signalling
